panAsp_v1 (panAsp-GEM): L-Arabinose/Arabitol and D-Xylose/D,L-Xylulose/Xylitol metabolism
Organism: Aspergillus oryzae
15 reactions and 22 genes.

1. Xylose reductase, EC 1.1.1.21
   NADPH + D-xylose <=> xylitol + NADP(+)  (cytoplasm)
   Genes: AO090023000264 or AO090003000859

2. L-xylulose reductase, EC 1.1.1.10
   L-xylulose + NADPH <=> xylitol + NADP(+)  (cytoplasm)
   Genes: AO090012000287 or AO090020000558;AO090103000206;AO090103000205

3. D-Arabinose 1-dehydrogenase (NAD(P)), EC 1.1.1.117
   D-arabinose + NADP(+) => D-arabinono-1,4-lactone + NADPH  (cytoplasm)
   Genes: AO090003001045;AO090009000563

4. Xylitol dehydrogenase, EC 1.1.1.9
   NADH + D-xylulose <=> NAD(+) + xylitol  (cytoplasm)
   Genes: AO090701000411;AO090103000393 or AO090020000635;AO090020000634 or AO090020000676

5. D-arabinitol 4-dehydrogenase, EC 1.1.1.11
   D-arabinitol + NAD(+) <=> NADH + D-xylulose  (cytoplasm)
   Genes: AO090005001078 or AO090023000346 or AO090009000575

6. D-xylulose kinase, EC 2.7.1.17
   ATP + D-xylulose => ADP + D-xylulose 5-phosphate  (cytoplasm)
   Genes: AO090020000603

7. Transketolase, EC 2.2.1.3
   formaldehyde + D-xylulose 5-phosphate <=> glycerone + D-glyceraldehyde 3-phosphate  (cytoplasm)
   Genes: AO090012000526 or AO090001000322;AO090023000345;AO090023000344

8. L-ribulose-5-phosphate 4-epimerase, EC 5.1.3.4
   L-ribulose 5-phosphate <=> D-xylulose 5-phosphate  (cytoplasm)
   Genes: AO090026000216;AO090701000461 or AO090009000063

9. D-arabinitol 4-dehydrogenase, EC 1.1.1.12
   L-arabinitol + NAD(+) <=> L-xylulose + NADH  (cytoplasm)
   Genes: AO090005001078 or AO090023000346 or AO090009000575

10. D-Arabinose 1-dehydrogenase (NAD(P)), EC 1.1.1.117
   D-arabinose + NAD(+) => D-arabinono-1,4-lactone + NADH  (cytoplasm)
   Genes: AO090011000614

11. Formaldehyde dehydrogenase, EC 1.2.1.46
   formaldehyde + H2O + NAD(+) => formate + NADH  (cytoplasm)
   Genes: AO090701000508;AO090308000002;AO090701000373

12. Aldehyde reductase, EC 1.1.1.21
   D-arabinose + NADPH => D-arabinitol + NADP(+)  (cytoplasm)
   Genes: AO090023000264 or AO090012000869 or AO090023000394 or AO090020000625;AO090020000623;AO090020000624;AO090026000643

13. Aldehyde reductase, EC 1.1.1.21
   L-arabinose + NADPH => L-arabinitol + NADP(+)  (cytoplasm)
   Genes: AO090023000264 or AO090012000869 or AO090023000394 or AO090020000625;AO090020000623;AO090020000624;AO090026000643

14. D-ribulokinase, EC 2.7.1.47
   ATP + D-ribulose => ADP + D-ribulose 5-phosphate  (cytoplasm)
   Genes: AO090206000019;AO090020000646

15. D-ribulokinase, EC 2.7.1.16
   ATP + L-ribulose => ADP + L-ribulose 5-phosphate  (cytoplasm)
   Genes: AO090206000019;AO090020000646